Pathway: Streptomycin biosynthesis - Amycolatopsis mediterranei S699
KEGG pathway amn00521
Organism: Amycolatopsis mediterranei S699 (Prokaryotes > Bacteria > Actinomycetota > Amycolatopsis)
The steps and any description are KEGG's general ones. This genome's genes are matched to them by orthology.
Class: Metabolism > Biosynthesis of other secondary metabolites

Streptomycin is an aminocyclitol-aminoglycoside antibiotic produced by Streptomyces griseus. Streptomycin consists of aminocyclitol (streptidine), 6-deoxyhexose (streptose), and N-methyl-L-glucosamine moieties, which are formed by independent biosynthetic pathways. All of the moieties are derived from D-glucose. The streptidine moiety is synthesized via myo-inositol, which is then oxidized at C-1 and transaminated to give scyllo-inosamine. After phosphorylation, the compound is transamidinated by arginine. The same procedure is repeated at the C-3 position. The streptose moiety is made from D-glucose via a dTDP-glucose pathway. The exact biosynthetic route for the N-methyl-L-glucosamine moiety is unknown, though the biosynthetic gene cluster have been proposed.

dTDP-L-Rha biosynthesis, Glc-1P => dTDP-L-Rha (module M00793, complete in this genome)
1) D-Glucose 1-phosphate => dTDP-glucose. dTTP + D-Glucose 1-phosphate <=> Diphosphate + dTDP-glucose (R02328, EC 2.7.7.24). Catalysed by glucose-1-phosphate thymidylyltransferase: RAM_02950, RAM_27495.
2) dTDP-glucose => dTDP-4-oxo-6-deoxy-D-glucose. dTDP-glucose <=> dTDP-4-oxo-6-deoxy-D-glucose + H2O (R06513, EC 4.2.1.46). Catalysed by dTDP-glucose 4,6-dehydratase: RAM_05125, RAM_21770.
3) dTDP-4-oxo-6-deoxy-D-glucose <=> dTDP-4-dehydro-beta-L-rhamnose (R06514, EC 5.1.3.13). Catalysed by dTDP-4-dehydrorhamnose 3,5-epimerase: RAM_02875.
4) dTDP-4-dehydro-beta-L-rhamnose => dTDP-L-rhamnose. dTDP-L-rhamnose + NADP+ <=> dTDP-4-dehydro-beta-L-rhamnose + NADPH + H+ (R02777, EC 1.1.1.133). Catalysed by dTDP-4-dehydrorhamnose reductase: RAM_05130.

Further reactions
D-Glucose 6-phosphate <=> 1D-myo-Inositol 3-phosphate (R07324, EC 5.5.1.4). Catalysed by myo-inositol-1-phosphate synthase: RAM_47610.
1D-myo-Inositol 3-phosphate => myo-Inositol. 1D-myo-Inositol 3-phosphate + H2O <=> myo-Inositol + Orthophosphate (R01187, EC 3.1.3.25). Catalysed by myo-inositol-1(or 4)-monophosphatase: RAM_02630, RAM_13225, RAM_20665, RAM_42855.
myo-Inositol => 2,4,6/3,5-Pentahydroxycyclohexanone. myo-Inositol + NAD+ <=> 2,4,6/3,5-Pentahydroxycyclohexanone + NADH + H+ (R01183, EC 1.1.1.18). Catalysed by myo-inositol 2-dehydrogenase / D-chiro-inositol 1-dehydrogenase: RAM_09590.
D-Glucose => D-Glucose 6-phosphate. ATP + D-Glucose <=> ADP + D-Glucose 6-phosphate (R00299, EC 2.7.1.2). Catalysed by glucokinase: RAM_12465, RAM_36125.

Compounds on the reference map, across all species
D-Glucose; D-Glucose 6-phosphate; D-Glucose 1-phosphate; myo-Inositol; Streptomycin; dTDP-4-dehydro-beta-L-rhamnose; 2,4,6/3,5-Pentahydroxycyclohexanone; dTDP-glucose; Streptidine 6-phosphate; Streptomycin 6-phosphate; 1-Amino-1-deoxy-scyllo-inositol; Dihydrostreptomycin 6-phosphate; 1-Amino-1-deoxy-scyllo-inositol 4-phosphate; 1-Guanidino-1-deoxy-scyllo-inositol 4-phosphate; 1D-1-Guanidino-3-amino-1,3-dideoxy-scyllo-inositol; dTDP-L-rhamnose; dTDP-L-dihydrostreptose; 1D-myo-Inositol 3-phosphate; 1-Guanidino-1-deoxy-scyllo-inositol; 1D-1-Guanidino-1-deoxy-3-dehydro-scyllo-inositol; O-(1->4)-alpha-L-Dihydrostreptosyl-streptidine 6-phosphate; NDP-N-methyl-L-glucosamine; N1-Amidinostreptamine 6-phosphate; dTDP-4-oxo-6-deoxy-D-glucose

Modules complete in this genome
dTDP-L-Rha biosynthesis, Glc-1P => dTDP-L-Rha (M00793)

Related pathways
Polyketide sugar unit biosynthesis
